Glycolysis in Aerococcus Group 1 ACS-120-V-Col10a

Genome GCF_000193205.1 (Bacilli); 10 of 18 orthologous groups present.

- Pgi, Glucose-6-phosphate isomerase (COG0166; EC 5.3.1.9): HMPREF9243_RS06315 (WP_013668524.1, 449 aa)
- PfkA, 6-phosphofructokinase, ATP- or PPi-dependent (COG0205; EC 2.7.1.11;EC 2.7.1.90): HMPREF9243_RS06470 (WP_013669379.1, 328 aa)
- RbsK, 6-phosphofructokinase, ribokinase family (COG0524; EC 2.7.1.11): HMPREF9243_RS01860 (WP_013669759.1, 315 aa), HMPREF9243_RS04280 (WP_013670091.1, 300 aa)
- Fba, Fructose bisphosphate aldolase, class II (COG0191; EC 4.1.2.13): HMPREF9243_RS01230 (WP_013669171.1, 281 aa), HMPREF9243_RS08820 (WP_013669766.1, 302 aa)
- TpiA, Triosephosphate isomerase (COG0149; EC 5.3.1.1): HMPREF9243_RS01235 (WP_013669462.1, 228 aa), HMPREF9243_RS10735 (WP_013669594.1, 251 aa)
- GapA, Glyceraldehyde-3-phosphate dehydrogenase (COG0057; EC 1.2.1.12): HMPREF9243_RS06120 (WP_013669436.1, 332 aa)
- Pgk, 3-phosphoglycerate kinase (COG0126; EC 2.7.2.3): HMPREF9243_RS10740 (WP_013668894.1, 398 aa)
- GpmA, Phosphoglycerate mutase, BPG-dependent (COG0588; EC 5.4.2.11): HMPREF9243_RS03495 (WP_013669780.1, 225 aa), HMPREF9243_RS03500 (WP_013669317.1, 223 aa)
- Eno, Enolase (COG0148; EC 4.2.1.11): HMPREF9243_RS06105 (WP_013668617.1, 432 aa)
- PykF, Pyruvate kinase (COG0469; EC 2.7.1.40): HMPREF9243_RS06465 (WP_013668589.1, 595 aa)
Not found in this genome: Glk (COG0837), Hxk (COG5026), OxdD (COG2140), Pfk2 (COG4809), Fba1 (COG3588), FbaB (COG1830), GpmI (COG0696), ApgM (COG3635)
